Organism: Ophiocordyceps australis. Proteins placed by automatic annotation (unreviewed entries).

Member: glycogen(starch) synthase (EC 2.4.1.11). Genes: CDD81_3587 (A0A2C5YBW1), CDD82_699 (A0A2C5YTM9)
  [(1->4)-alpha-D-glucosyl](n) + UDP-alpha-D-glucose = [(1->4)-alpha-D-glucosyl](n+1) + UDP + H(+) [RHEA:18549]
Other members. Genes: CDD81_2509 (A0A2C5Y7E4), CDD82_4136 (A0A2C5YDD6)

Pathway: glycogen biosynthesis (glycan biosynthesis) in Ophiocordyceps australis.
